Chorismate biosynthesis in Celeribacter halophilus

Class: Metabolic intermediate biosynthesis. Proteins placed by automatic annotation (unreviewed entries).

Sub-pathway: chorismate from D-erythrose 4-phosphate and phosphoenolpyruvate
Step 2 of 7: 3-dehydroquinate synthase (EC 4.2.3.4). Genes: aroB (SAMN04488138_102222, A0A1I3P6Y4)
  7-phospho-2-dehydro-3-deoxy-D-arabino-heptonate = 3-dehydroquinate + phosphate [RHEA:21968]
Step 3 of 7: 3-dehydroquinate dehydratase (EC 4.2.1.10). Genes: aroQ (SAMN04488138_10636, A0A1I3S4Z4)
  3-dehydroquinate = 3-dehydroshikimate + H2O [RHEA:21096]
Step 4 of 7: shikimate dehydrogenase (NADP(+)) (EC 1.1.1.25). Genes: aroE (SAMN04488138_10923, A0A1I3TQ87), SAMN04488138_13020 (A0A1I3WT33)
  shikimate + NADP(+) = 3-dehydroshikimate + NADPH + H(+) [RHEA:17737]
Step 5 of 7: shikimate kinase (EC 2.7.1.71). Genes: aroK (SAMN04488138_102221, A0A1I3P789)
  shikimate + ATP = 3-phosphoshikimate + ADP + H(+) [RHEA:13121]
Step 6 of 7: 3-phosphoshikimate 1-carboxyvinyltransferase (EC 2.5.1.19). Genes: aroA (SAMN04488138_106132, A0A1I3SEP6)
  3-phosphoshikimate + phosphoenolpyruvate = 5-O-(1-carboxyvinyl)-3-phosphoshikimate + phosphate [RHEA:21256]
Step 7 of 7: chorismate synthase (EC 4.2.3.5). Genes: aroC (SAMN04488138_10975, A0A1I3TTZ7)
  5-O-(1-carboxyvinyl)-3-phosphoshikimate = chorismate + phosphate [RHEA:21020]
